Organism: Canis familiaris

Inferred computationally, by protein orthology, from the curated human pathway; names of forms and residue numbers follow that pathway's proteins.

Steps (the source gives no order):

Step 1: SEMA3E binds to PLXND1
Inputs: SEMA3E [extracellular region] + PLXND1 [plasma membrane]
Outputs: SEMA3A:PLXND1 [plasma membrane]
Where:
  SEMA3A:PLXND1 = complex of SEMA3E, PLXND1
References, PMID: 15550623

Step 2: SEMA7A binds to PLXNC1
Inputs: SEMA7A + PLXNC1
Outputs: SEMA7A:PLXNC1
Location: plasma membrane
Where:
  SEMA7A:PLXNC1 = complex of SEMA7A, PLXNC1
References, PMID: 10520995

Step 3: SEMA5A binds to PLXNB3
Inputs: SEMA5A + PLXNB3
Outputs: SEMA5A:PLXNB3
Location: plasma membrane
Where:
  SEMA5A:PLXNB3 = complex of SEMA5A, PLXNB3
References, PMID: 15218527

Step 4: SEMA4A binds to PLXND1
Inputs: SEMA4A + PLXND1
Outputs: SEMA4A:PLXND1
Location: plasma membrane
Where:
  SEMA4A:PLXND1 = complex of SEMA4A, PLXND1
References, PMID: 18374575, 17318185

Step 5: SEMA4D interacts with CD45
Inputs: PTPRC + SEMA4D
Outputs: SEMA4D:PTPRC
Location: plasma membrane
Where:
  SEMA4D:PTPRC = complex of PTPRC, SEMA4D
References, PMID: 10648410, 8955171

Step 6: SEMA6D binds to PLXNA1:TREM2:DAP12
Inputs: SEMA6D + PLXNA1:TREM2:DAP12
Outputs: SEMA6D:PLXNA1:TREM2:DAP12
Location: plasma membrane
Where:
  PLXNA1:TREM2:DAP12 = complex of PLXNA1 (CHCHD6), DAP12 dimer:TREM2
  DAP12 dimer:TREM2 = complex of TREM2, DAP12 dimer
  DAP12 dimer = complex of 2 TYROBP
  SEMA6D:PLXNA1:TREM2:DAP12 = complex of SEMA6D, PLXNA1:TREM2:DAP12
References, PMID: 16715077

Step 7: SEMA4D interacts with CD72
Inputs: CD72 + SEMA4D
Outputs: SEMA4D:CD72
Location: plasma membrane
Where:
  SEMA4D:CD72 = complex of CD72, SEMA4D
References, PMID: 11114375, 12882840

Members (14): CD72, CHCHD6, PLXNB3, PLXNC1, PLXND1, PTPRC, SEMA3E, SEMA4A, SEMA4D, SEMA5A, SEMA6D, SEMA7A, TREM2, TYROBP

These steps make up the pathway: Other semaphorin interactions
Reactome R-CFA-416700

Part of: Semaphorin interactions

References, PMID: 16314868, 23050142